Organism: Eucalyptus grandis

Inferred computationally, by protein orthology, from the curated rice pathway; names of forms and residue numbers follow that pathway's proteins.

Steps (the source gives no order; links and order are inferred where one step's product is used by another):

Reaction 1: Expression of OSTCP18
Outputs: LOC104426023
Compartment: nucleoplasm
Followed by: step 2

Reaction 2: Expression of OSERF66
Outputs: LOC104456734
Compartment: nucleoplasm
Activators (+): LOC104426023
Followed by: step 14

Reaction 3: Expression of EREBP129
Outputs: Homologues of EREBP129
Compartment: nucleoplasm
Where:
  Homologues of EREBP129 = any of EREBP129 (LOC104429840), EREBP129 (EUGRSUZ_D00053), EREBP129 (LOC104433302)
Followed by: step 7

Reaction 4: Expression of OSERF103
Outputs: LOC104420521
Compartment: nucleoplasm
Followed by: step 14

Reaction 5: Expression of OSH1
Outputs: LOC104447808
Compartment: nucleoplasm
Followed by: step 12

Reaction 6: Expression of OSH15
Outputs: OSH15 (LOC104447808)
Compartment: nucleoplasm
Followed by: step 7

Reaction 7: Expression of OSH71
Outputs: OSH71 (LOC104414672)
Compartment: nucleoplasm
Activators (+): Homologues of EREBP129 | OSH15 (LOC104447808) | OSH71 (LOC104414672)

Reaction 8: Expression of OSNAC1
Outputs: LOC104419371
Compartment: nucleoplasm
Followed by: step 12

Reaction 9: Expression of OSWRKY71
Outputs: Homologues of Os06g0649000
Compartment: nucleoplasm
Where:
  Homologues of Os06g0649000 = any of LOC104423229, LOC104437598, LOC104450623, LOC104439453
Followed by: step 12

Reaction 10: Expression of OSWRKY74
Outputs: Homologues of OSWRKY74
Compartment: nucleoplasm
Where:
  Homologues of OSWRKY74 = any of LOC104442163, LOC104424479, LOC104443982
Followed by: step 12

Reaction 11: Expression of OSERF32
Outputs: EUGRSUZ_E01593
Compartment: nucleoplasm
Followed by: step 12

Reaction 12: Expression of OSBBX6
Outputs: Homologues of OsBBX6
Compartment: nucleoplasm
Activators (+): Homologues of DREB1G | EUGRSUZ_E01593 | LOC104447808 | LOC104419371 | Homologues of Os06g0649000 | Homologues of OSWRKY74
Where:
  Homologues of OsBBX6 = any of LOC104448803, LOC104453364
  Homologues of DREB1G = any of DREB1G (EUGRSUZ_A02823), DREB1G (LOC104445996), DREB1G (LOC104449135), DREB1G (LOC104449181), DREB1G (LOC104449126), DREB1G (EUGRSUZ_A02821), DREB1G (LOC104449198), DREB1G (LOC104449170), DREB1G (LOC104449118), DREB1G (LOC104449152), DREB1G (LOC104449110), DREB1G (LOC104449143), DREB1G (LOC104449175), DREB1G (LOC104443141), DREB1G (LOC104449076)

Reaction 13: Expression of OSERF67
Outputs: LOC104456734
Compartment: nucleoplasm
Followed by: step 14

Reaction 14: Expression of OSERF104
Outputs: LOC104420521
Compartment: nucleoplasm
Activators (+): LOC104456734 | LOC104420521

Reaction 15: Expression of OsJMJ-C4
Outputs: LOC104456270
Compartment: nucleoplasm

Reaction 16: Expression of DCA1
Outputs: LOC104421229
Compartment: nucleoplasm

Reaction 17: Expression of Os02g0646200
Outputs: Homologues of OsBBX6
Compartment: nucleoplasm

Reaction 18: Expression of Os02g0713700
Outputs: Homologues of Os02g0713700
Compartment: nucleoplasm
Where:
  Homologues of Os02g0713700 = any of LOC104450351, LOC104419059

Reaction 19: Expression of Os05g0589400
Outputs: Homologues of Os05g0589400
Compartment: nucleoplasm
Where:
  Homologues of Os05g0589400 = any of LOC104438169, EUGRSUZ_D00726, LOC104436500, LOC104441087

Reaction 20: Expression of OSERF20
Outputs: Homologues of OSERF20
Compartment: nucleoplasm
Where:
  Homologues of OSERF20 = any of LOC104415512, LOC104443140, LOC104426958

Reaction 21: Expression of OSCOL16
Outputs: Homologues of OSCOL16
Compartment: nucleoplasm
Where:
  Homologues of OSCOL16 = any of LOC104453797, LOC104421639

Reaction 22: Expression of OSMYB48
Outputs: Homologues of OSMYB48
Compartment: nucleoplasm
Where:
  Homologues of OSMYB48 = any of LOC104432768, LOC104422514

Reaction 23: Expression of OSMYB61
Outputs: LOC104431568
Compartment: nucleoplasm

Reaction 24: Expression of HSFB4A
Outputs: Homologues of HSFB4A
Compartment: nucleoplasm
Where:
  Homologues of HSFB4A = any of HSFB4A (LOC104447887), HSFB4A (LOC104449316)

Reaction 25: Expression of HOX12
Outputs: Homologues of HOX12/ OsGT1
Compartment: nucleoplasm
Where:
  Homologues of HOX12/ OsGT1 = any of HOX12/ OsGT1 (LOC104419765), HOX12/ OsGT1 (LOC104456860)

Reaction 26: Expression of OSMPH1
Outputs: OSMPH1 (LOC104442318)
Compartment: nucleoplasm

Reaction 27: Expression of OSMYB55
Outputs: Homologues of OSMYB55/OsPL
Compartment: nucleoplasm
Where:
  Homologues of OSMYB55/OsPL = any of LOC104438195, LOC104436535

Reaction 28: Expression of OsbHLH96
Outputs: Homologues of OsbHLH96
Compartment: nucleoplasm
Where:
  Homologues of OsbHLH96 = any of LOC104415758, LOC104432339, LOC104415534, LOC104434196

Reaction 29: Expression of OsYABBY6
Outputs: OsYABBY6 (LOC104421368)
Compartment: nucleoplasm

Genes (62): EUGRSUZ_A02821, EUGRSUZ_A02823, EUGRSUZ_D00053, EUGRSUZ_D00726, EUGRSUZ_E01593, LOC104414672, LOC104415512, LOC104415534, LOC104415758, LOC104419059, LOC104419371, LOC104419765, LOC104420521, LOC104421229, LOC104421368, LOC104421639, LOC104422514, LOC104423229, LOC104424479, LOC104426023, LOC104426958, LOC104429840, LOC104431568, LOC104432339, LOC104432768, LOC104433302, LOC104434196, LOC104436500, LOC104436535, LOC104437598, LOC104438169, LOC104438195, LOC104439453, LOC104441087, LOC104442163, LOC104442318, LOC104443140, LOC104443141, LOC104443982, LOC104445996, LOC104447808, LOC104447887, LOC104448803, LOC104449076, LOC104449110, LOC104449118, LOC104449126, LOC104449135, LOC104449143, LOC104449152, LOC104449170, LOC104449175, LOC104449181, LOC104449198, LOC104449316, LOC104450351, LOC104450623, LOC104453364, LOC104453797, LOC104456270, LOC104456734, LOC104456860

These steps make up the pathway: Regulation of seed germination and coleoptile growth under submergence and normal gravity environment
Plant Reactome R-EGR-9826782; GO: gravitropism (GO:0009630)

Parent pathway: Gravitropism under normal or artificial gravity environments